# Two-component system - Aliiroseovarius crassostreae
KEGG pathway acro02020
Organism: Aliiroseovarius crassostreae (Prokaryotes > Bacteria > Alphaproteobacteria > Aliiroseovarius)
Genes are placed on KEGG's reference pathway by orthology. The organism may not use every step.
Class: Environmental Information Processing > Signal transduction

Two-component signal transduction systems enable bacteria to sense, respond, and adapt to changes in their environment or in their intracellular state. Each two-component system consists of a sensor protein-histidine kinase (HK) and a response regulator (RR). In the prototypical two-component pathway, the sensor HK phosphorylates its own conserved His residue in response to a signal(s) in the environment. Subsequently, the phosphoryl group of HK is transferred onto a specific Asp residue on the RR. The activated RR can then effect changes in cellular physiology, often by regulating gene expression. Two-component pathways thus often enable cells to sense and respond to stimuli by inducing changes in transcription.

## Interactions and regulation (reference wiring, genes placed by orthology)
* Orthophosphate is linked to K3J57_06585 [phoR] (relation type not given).
* K3J57_06585 [phoR] activates phoB by phosphorylation.
* Potassium cation is linked to K3J57_05910 [envZ] (relation type not given).
* K3J57_05910 [envZ] activates K3J57_14750 [ompR] by phosphorylation.
* K3J57_02875 [tctE] activates K3J57_02880 [tctD] by phosphorylation.
* K3J57_02880 [tctD] induces expression of K3J57_02895 [tctA], K3J57_02890 [tctB] and K3J57_02885 [tctC].
* K3J57_02260 [glnD] activates K3J57_05035 [glnB]/K3J57_11805 [glnB].
* K3J57_05035 [glnB]/K3J57_11805 [glnB] activates K3J57_06290 [glnL].
* K3J57_06290 [glnL] activates K3J57_06295 [glnG] by phosphorylation.
* K3J57_06295 [glnG] induces expression of glnA group (glnA, K3J57_03545 [glnA], K3J57_03830 [glnA], K3J57_08990 [glnA], K3J57_15940 [glnA]).
* Nitrogen is linked to K3J57_06290 [glnL] and K3J57_06300 [ntrY] (relation type not given).
* K3J57_06300 [ntrY] activates K3J57_06305 [ntrX] by phosphorylation.
* Succinate/(S)-Malate/L-Aspartate is linked to K3J57_06005 [dctB] (relation type not given).
* K3J57_06005 [dctB] activates K3J57_09230 [dctD] by phosphorylation.
* K3J57_01080 [chvG] activates K3J57_01075 [chvI] by phosphorylation.
* The complex of K3J57_07665 [cheA] + K3J57_06770 [mcp] + K3J57_07670 [cheW] activates K3J57_07660 [cheY]/K3J57_07680 [cheY] and K3J57_07700 [cheB] by phosphorylation.
* K3J57_07700 [cheB] inhibits K3J57_06770 [mcp] by demethylation.
* K3J57_07675 [cheR] activates K3J57_06770 [mcp] by methylation.
* K3J57_07050 [cckA] activates K3J57_06060 [chpT] by phosphorylation.
* K3J57_06060 [chpT] activates K3J57_06785 [ctrA] by phosphorylation.
* K3J57_08245 [pleD] is linked to 3',5'-Cyclic diGMP (relation type not given).
* K3J57_14310 [regB] activates K3J57_14320 [regA] by phosphorylation.
* K3J57_14320 [regA] induces expression of K3J57_10060 [CYC]/K3J57_11595 [CYC], petA, petB, K3J57_14620 [CYC1], ccoN, ccoO, K3J57_02705 [ccoQ] and ccoP.

## Genes
* K3J57_06585: two-component sensor histidine kinase [K07636; EC 2.7.13.3]
* phoB (K3J57_06550): phosphate regulon transcriptional regulator PhoB [K07657]
* K3J57_06575: substrate-binding domain-containing protein [K02040]
* K3J57_14005: substrate-binding domain-containing protein [K02040]
* K3J57_05910: two-component sensor histidine kinase [K07638; EC 2.7.13.3]
* K3J57_14750: response regulator [K07659]
* K3J57_08870: Do family serine endopeptidase [K04771; EC 3.4.21.107]
* K3J57_15015: flagellin [K02406]
* motA (K3J57_12990): flagellar motor stator protein MotA [K02556]
* K3J57_05630: response regulator [K07772]
* K3J57_02875: sensor histidine kinase [K07649; EC 2.7.13.3]
* K3J57_02880: response regulator transcription factor [K07774]
* K3J57_02895: tripartite tricarboxylate transporter permease [K07793]
* K3J57_02890: tripartite tricarboxylate transporter TctB family protein [K07794]
* K3J57_02885: tripartite tricarboxylate transporter substrate binding protein [K07795]
* K3J57_06735: COX15/CtaA family protein [K02259; EC 1.17.99.9]
* dnaA (K3J57_00005): chromosomal replication initiator protein DnaA [K02313]
* K3J57_01080: sensor histidine kinase [K14980; EC 2.7.13.3]
* K3J57_01075: response regulator transcription factor [K14981]
* K3J57_10350: response regulator transcription factor [K07684]
* K3J57_01420: autoinducer binding domain-containing protein [K07782]
* K3J57_09880: autoinducer binding domain-containing protein [K07782]
* K3J57_08775: fatty acid desaturase [K10255; EC 1.14.19.23, 1.14.19.45]
* K3J57_07795: hypothetical protein [K02651]
* K3J57_08665: hypothetical protein [K02651]
* cpaB (K3J57_07790): Flp pilus assembly protein CpaB [K02279]
* cpaB (K3J57_08680): Flp pilus assembly protein CpaB [K02279]
* K3J57_07785: type II and III secretion system protein family protein [K02280]
* K3J57_08685: type II and III secretion system protein family protein [K02280]
* K3J57_07765: hypothetical protein [K02282]
* K3J57_08695: AAA family ATPase [K02282]
* K3J57_07755: CpaF family protein [K02283; EC 7.4.2.8]
* K3J57_08700: CpaF family protein [K02283; EC 7.4.2.8]
* K3J57_07750: type II secretion system F family protein [K12510]
* K3J57_08705: type II secretion system F family protein [K12510]
* K3J57_07745: type II secretion system F family protein [K12511]
* K3J57_08710: type II secretion system F family protein [K12511]
* K3J57_02260: [protein-PII] uridylyltransferase [K00990; EC 2.7.7.59]
* K3J57_05035: P-II family nitrogen regulator [K04751]
* K3J57_11805: P-II family nitrogen regulator [K04751]
* K3J57_06290: PAS domain-containing sensor histidine kinase [K07708; EC 2.7.13.3]
* K3J57_06295: sigma-54 dependent transcriptional regulator [K07712]
* K3J57_03545: glutamine synthetase family protein [K01915; EC 6.3.1.2]
* K3J57_03830: glutamine synthetase family protein [K01915; EC 6.3.1.2]
* glnA (K3J57_05030): type I glutamate--ammonia ligase [K01915; EC 6.3.1.2]
* K3J57_08990: glutamine synthetase family protein [K01915; EC 6.3.1.2]
* K3J57_15940: glutamine synthetase family protein [K01915; EC 6.3.1.2]
* K3J57_06300: PAS domain-containing sensor histidine kinase [K13598; EC 2.7.13.3]
* K3J57_06305: sigma-54 dependent transcriptional regulator [K13599]
* K3J57_03715: acetyl-CoA C-acetyltransferase [K00626; EC 2.3.1.9]
* K3J57_04115: acetyl-CoA acetyltransferase [K00626; EC 2.3.1.9]
* K3J57_11490: acetyl-CoA C-acetyltransferase [K00626; EC 2.3.1.9]
* K3J57_11655: acetyl-CoA C-acyltransferase family protein [K00626; EC 2.3.1.9]
* K3J57_13175: acetyl-CoA C-acyltransferase [K00626; EC 2.3.1.9]
* K3J57_06005: sensor histidine kinase [K10125; EC 2.7.13.3]
* K3J57_09230: sigma-54 dependent transcriptional regulator [K10126]
* K3J57_07675: protein-glutamate O-methyltransferase CheR [K00575; EC 2.1.1.80]
* K3J57_06770: methyl-accepting chemotaxis protein [K03406]
* K3J57_07670: chemotaxis protein CheW [K03408]
* K3J57_07665: chemotaxis protein CheA [K03407; EC 2.7.13.3]
* K3J57_07660: response regulator [K03413]
* K3J57_07680: response regulator [K03413]
* K3J57_07700: chemotaxis response regulator protein-glutamate methylesterase [K03412; EC 3.1.1.61, 3.5.1.44]
* K3J57_08245: diguanylate cyclase [K02488; EC 2.7.7.65]
* K3J57_07050: response regulator [K13587; EC 2.7.13.3]
* K3J57_06060: histidine phosphotransferase [K13588]
* K3J57_06785: response regulator transcription factor [K13584]
* dctP (K3J57_00075): TRAP transporter substrate-binding protein DctP [K11688]
* dctP (K3J57_00245): TRAP transporter substrate-binding protein DctP [K11688]
* K3J57_03540: TRAP transporter substrate-binding protein [K11688]
* K3J57_06110: TRAP transporter substrate-binding protein [K11688]
* K3J57_09220: DctP family TRAP transporter solute-binding subunit [K11688]
* dctP (K3J57_10630): TRAP transporter substrate-binding protein DctP [K11688]
* K3J57_12695: TRAP transporter substrate-binding protein [K11688]
* K3J57_12825: TRAP transporter substrate-binding protein [K11688]
* K3J57_14550: TRAP transporter substrate-binding protein [K11688]
* dctP (K3J57_15155): TRAP transporter substrate-binding protein DctP [K11688]
* K3J57_00080: TRAP transporter small permease subunit [K11689]
* K3J57_00250: TRAP transporter small permease [K11689]
* K3J57_03530: TRAP transporter small permease subunit [K11689]
* K3J57_06115: TRAP transporter small permease [K11689]
* K3J57_09215: TRAP transporter small permease [K11689]
* K3J57_10625: TRAP transporter small permease subunit [K11689]
* K3J57_14555: TRAP transporter small permease subunit [K11689]
* K3J57_15160: TRAP transporter small permease [K11689]
* K3J57_00085: TRAP transporter large permease [K11690]
* K3J57_00255: TRAP transporter large permease [K11690]
* K3J57_03535: TRAP transporter large permease subunit [K11690]
* K3J57_06120: TRAP transporter large permease [K11690]
* K3J57_09210: TRAP transporter large permease [K11690]
* K3J57_10620: TRAP transporter large permease subunit [K11690]
* K3J57_14560: TRAP transporter large permease subunit [K11690]
* K3J57_15165: TRAP transporter large permease [K11690]
* K3J57_12690: TRAP transporter large permease subunit [K21393]
* K3J57_14310: ActS/PrrB/RegB family redox-sensitive histidine kinase [K15011; EC 2.7.13.3]
* K3J57_14320: ActR/PrrA/RegA family redox response regulator transcription factor [K15012]
* petA (K3J57_14610): ubiquinol-cytochrome c reductase iron-sulfur subunit [K00411; EC 7.1.1.8]
* petB (K3J57_14615): cytochrome b [K00412]
* K3J57_14620: cytochrome c1 [K00413]
* K3J57_10060: cytochrome C [K08738]
* K3J57_11595: cytochrome c family protein [K08738]
* ccoN (K3J57_02695): cytochrome-c oxidase, cbb3-type subunit I [K00404; EC 7.1.1.9]
* ccoO (K3J57_02700): cytochrome-c oxidase, cbb3-type subunit II [K00405]
* K3J57_02705: cbb3-type cytochrome c oxidase subunit 3 [K00407]
* ccoP (K3J57_02710): cytochrome-c oxidase, cbb3-type subunit III [K00406]
* K3J57_03905: TolC family outer membrane protein [K12340]
* K3J57_08115: polysaccharide biosynthesis/export family protein [K01991]
* K3J57_11195: low molecular weight phosphotyrosine protein phosphatase [K25307; EC 3.1.3.48]
